Porphyrin metabolism - Flavobacterium bizetiae
KEGG pathway fbi00860
Organism: Flavobacterium bizetiae (Prokaryotes > Bacteria > Bacteroidota > Flavobacterium)
Derived from the reference map by orthology, which does not show that the pathway is active here.
Class: Metabolism > Metabolism of cofactors and vitamins

Porphyrins are a group of chemical compounds with the backbone ring structure consisting of four linked pyrrole units. Metal complexes of porphyrins, as well as those of corrinoids with the one-carbon shorter ring structure, play important biological roles. They include iron-containing heme, magnesium-containing chlorophyll, nickel-containing coenzyme F430 and cobalt-containing cobamide (such as vitamin B12 coenzyme) as shown in this map.

## Heme biosynthesis, plants and bacteria, glutamate => heme (module M00121, complete in this genome)
1) L-Glutamate => L-Glutamyl-tRNA(Glu). tRNA(Glu) + L-Glutamate + ATP <=> L-Glutamyl-tRNA(Glu) + Diphosphate + AMP (R05578, EC 6.1.1.17). Catalysed by glutamyl-tRNA synthetase: gltX (L0669_05125).
2) L-Glutamyl-tRNA(Glu) => (S)-4-Amino-5-oxopentanoate. L-Glutamyl-tRNA(Glu) + NADPH + H+ <=> (S)-4-Amino-5-oxopentanoate + tRNA(Glu) + NADP+ (R04109, EC 1.2.1.70). Catalysed by glutamyl-tRNA reductase: hemA (L0669_04825).
3) (S)-4-Amino-5-oxopentanoate => 5-Aminolevulinate. 5-Aminolevulinate <=> (S)-4-Amino-5-oxopentanoate (R02272, EC 5.4.3.8). Catalysed by glutamate-1-semialdehyde 2,1-aminomutase: hemL (L0669_10040).
4) 5-Aminolevulinate => Porphobilinogen. 2 5-Aminolevulinate <=> Porphobilinogen + 2 H2O (R00036, EC 4.2.1.24). Catalysed by porphobilinogen synthase: hemB (L0669_04890).
5) Porphobilinogen => Hydroxymethylbilane. 4 Porphobilinogen + H2O <=> Hydroxymethylbilane + 4 Ammonia (R00084, EC 2.5.1.61). Catalysed by hydroxymethylbilane synthase: hemC (L0669_04830).
6) Hydroxymethylbilane => Uroporphyrinogen III. Hydroxymethylbilane <=> Uroporphyrinogen III + H2O (R03165, EC 4.2.1.75). Catalysed by uroporphyrinogen-III synthase: L0669_02905, L0669_04835.
7) Uroporphyrinogen III => Coproporphyrinogen III. Uroporphyrinogen III <=> Coproporphyrinogen III + 4 CO2 (R03197, EC 4.1.1.37). Catalysed by uroporphyrinogen decarboxylase: hemE (L0669_04840).
8) Coproporphyrinogen III => Protoporphyrinogen IX. Coproporphyrinogen III + Oxygen <=> Protoporphyrinogen IX + 2 CO2 + 2 H2O (R03220, EC 1.3.3.3). Catalysed by coproporphyrinogen III oxidase: hemF (L0669_04860). Alternatively: Coproporphyrinogen III + 2 S-Adenosyl-L-methionine <=> Protoporphyrinogen IX + 2 CO2 + 2 L-Methionine + 2 5'-Deoxyadenosine (R06895, EC 1.3.98.3). Catalysed by oxygen-independent coproporphyrinogen III oxidase: hemN (L0669_13160).
9) Protoporphyrinogen IX => Protoporphyrin. Protoporphyrinogen IX + 3 Acceptor <=> Protoporphyrin + 3 Reduced acceptor (R12605, EC 1.3.99.-). Catalysed by protoporphyrinogen IX oxidase: L0669_04805.
10) Protoporphyrin => Heme. Protoporphyrin + Fe2+ <=> Heme + 2 H+ (R00310, EC 4.98.1.1). Catalysed by protoporphyrin/coproporphyrin ferrochelatase: hemH (L0669_04810).

## Cobalamin biosynthesis, cobyrinate a,c-diamide => cobalamin (module M00122, partly present)
1) Cob(II)yrinate a,c diamide => Adenosyl cobyrinate a,c diamide. 2 ATP + 2 Cob(II)yrinate a,c diamide + [Reduced NADPH---hemoprotein reductase] <=> 2 Triphosphate + 2 Adenosyl cobyrinate a,c diamide + [Oxidized NADPH---hemoprotein reductase] (R12184, EC 2.5.1.17). Catalysed by cob(I)alamin adenosyltransferase: L0669_23335.
2) Adenosyl cobyrinate a,c diamide => Adenosyl cobyrinate hexaamide. Reaction R05225. No gene is listed for this step.
3) Adenosyl cobyrinate hexaamide => Adenosyl cobinamide. Reaction R07302. No gene is listed for this step.
4) Adenosyl cobinamide => Adenosyl cobinamide phosphate. Adenosyl cobinamide + ATP <=> Adenosyl cobinamide phosphate + ADP (R05221, EC 2.7.1.156). Catalysed by adenosylcobinamide kinase / adenosylcobinamide-phosphate guanylyltransferase: cobU (L0669_00495). Alternatively: Adenosyl cobinamide + GTP <=> Adenosyl cobinamide phosphate + GDP (R06558, EC 2.7.1.156). Catalysed by adenosylcobinamide kinase / adenosylcobinamide-phosphate guanylyltransferase: cobU.
5) Adenosyl cobinamide phosphate => Adenosine-GDP-cobinamide. Adenosyl cobinamide phosphate + GTP <=> Adenosine-GDP-cobinamide + Diphosphate (R05222, EC 2.7.7.62). Catalysed by adenosylcobinamide kinase / adenosylcobinamide-phosphate guanylyltransferase: cobU.
6) New starting compound: Dimethylbenzimidazole => N1-(5-Phospho-alpha-D-ribosyl)-5,6-dimethylbenzimidazole. Nicotinate D-ribonucleotide + Dimethylbenzimidazole <=> Nicotinate + N1-(5-Phospho-alpha-D-ribosyl)-5,6-dimethylbenzimidazole + H+ (R04148, EC 2.4.2.21). Catalysed by nicotinate-nucleotide--dimethylbenzimidazole phosphoribosyltransferase: cobT (L0669_00500).
7) N1-(5-Phospho-alpha-D-ribosyl)-5,6-dimethylbenzimidazole => alpha-Ribazole. N1-(5-Phospho-alpha-D-ribosyl)-5,6-dimethylbenzimidazole + H2O <=> alpha-Ribazole + Orthophosphate (R04594, EC 3.1.3.73). Catalysed by alpha-ribazole phosphatase: cobC (L0669_00510).
8) Adenosine-GDP-cobinamide + alpha-Ribazole => Cobamide coenzyme. Cobamide coenzyme + GMP <=> Adenosine-GDP-cobinamide + alpha-Ribazole (R05223, EC 2.7.8.26). Catalysed by adenosylcobinamide-GDP ribazoletransferase: L0669_00505.

## Siroheme biosynthesis, glutamyl-tRNA => siroheme (module M00846, partly present)
1) L-Glutamyl-tRNA(Glu) => (S)-4-Amino-5-oxopentanoate. Reaction R04109 (hemA), as in step 2 of module M00121.
2) (S)-4-Amino-5-oxopentanoate => 5-Aminolevulinate. Reaction R02272 (hemL), as in step 3 of module M00121.
3) 5-Aminolevulinate => Porphobilinogen. Reaction R00036 (hemB), as in step 4 of module M00121.
4) Porphobilinogen => Hydroxymethylbilane. Reaction R00084 (hemC), as in step 5 of module M00121.
5) Hydroxymethylbilane => Uroporphyrinogen III. Reaction R03165 (L0669_02905, L0669_04835), as in step 6 of module M00121.
6) Uroporphyrinogen III => Precorrin 2. 2 S-Adenosyl-L-methionine + Uroporphyrinogen III <=> 2 S-Adenosyl-L-homocysteine + Precorrin 2 (R03194, EC 2.1.1.107). Catalysed by uroporphyrin-III C-methyltransferase: cobA (L0669_07770), cobA (L0669_20900).
7) Precorrin 2 => Sirohydrochlorin. Precorrin 2 + NAD+ <=> Sirohydrochlorin + NADH + H+ (R03947, EC 1.3.1.76). Catalysed by precorrin-2 dehydrogenase: L0669_07775.
8) Sirohydrochlorin => Siroheme. Reaction R02864. No gene is listed for this step.

## Further reactions
- Coproporphyrin III => Fe-coproporphyrin III. Fe-coproporphyrin III + 2 H+ <=> Coproporphyrin III + Fe2+ (R11329, EC 4.99.1.9). Catalysed by protoporphyrin/coproporphyrin ferrochelatase: hemH.
- Cob(I)yrinate a,c diamide => Adenosyl cobyrinate a,c diamide. Cob(I)yrinate a,c diamide + ATP <=> Adenosyl cobyrinate a,c diamide + Triphosphate (R05220, EC 2.5.1.17). Catalysed by cob(I)alamin adenosyltransferase: L0669_23335.
- Uroporphyrinogen I => Coproporphyrinogen I. Uroporphyrinogen I <=> Coproporphyrinogen I + 4 CO2 (R04972, EC 4.1.1.37). Catalysed by uroporphyrinogen decarboxylase: hemE.
- Protoporphyrin => Magnesium protoporphyrin. ATP + Protoporphyrin + Magnesium cation + H2O <=> ADP + Orthophosphate + Magnesium protoporphyrin + 2 H+ (R03877, EC 6.6.1.1). Catalysed by magnesium chelatase subunit I: L0669_19535.
- Bilirubin beta-diglucuronide => D-Urobilinogen. Bilirubin beta-diglucuronide + 2 H2O + 3 Reduced acceptor <=> D-Urobilinogen + 2 D-Glucuronate + 3 Acceptor (R04979, EC 3.2.1.31). Catalysed by beta-glucuronidase: L0669_18660, L0669_21870.
- Heme => Heme O. Heme + H2O + trans,trans-Farnesyl diphosphate <=> Heme O + Diphosphate (R07411, EC 2.5.1.141). Catalysed by heme o synthase: cyoE (L0669_08600).
- Heme O => Heme A. Heme O + H2O + 2 Acceptor <=> Heme A + 2 Reduced acceptor (R07412, EC 1.17.99.9). Catalysed by heme a synthase: L0669_22790.
- Cob(I)alamin => Cobamide coenzyme. ATP + Cob(I)alamin <=> Triphosphate + Cobamide coenzyme (R01492, EC 2.5.1.17). Catalysed by cob(I)alamin adenosyltransferase: L0669_23335.
- Cobinamide => Adenosyl cobinamide. ATP + Cobinamide <=> Triphosphate + Adenosyl cobinamide (R07268, EC 2.5.1.17). Catalysed by cob(I)alamin adenosyltransferase: L0669_23335.

## Modules complete in this genome
- Heme biosynthesis, plants and bacteria, glutamate => heme (M00121)
